Organism: Gossypium hirsutum
Source: MapMan bin assignment (PLAZA 5.0)

Protein kinase (6):
Gohir.A05G044900, Gohir.A07G022192, Gohir.A08G128200, Gohir.D05G046600, Gohir.D07G024100, Gohir.D08G149500

Protein kinase (28):
Gohir.A05G022500, Gohir.A05G045800, Gohir.A05G128900, Gohir.A07G022249, Gohir.A08G012200, Gohir.A08G012300, Gohir.A08G240800, Gohir.A10G066300, Gohir.A11G259400, Gohir.A11G296600, Gohir.A11G302766, Gohir.A13G106600, Gohir.A13G171900, Gohir.A13G186700, Gohir.D05G024000, Gohir.D05G047500, Gohir.D05G133400, Gohir.D07G025200, Gohir.D08G022800, Gohir.D08G022900, Gohir.D08G261500, Gohir.D10G059100, Gohir.D10G067600, Gohir.D11G269600, Gohir.D11G310300,
Gohir.D13G109900, Gohir.D13G177700, Gohir.D13G193500

Protein kinase (2):
Gohir.A13G113400, Gohir.D13G116600

MapMan bin: Chromatin organisation > post-translational histone modification > histone phosphorylation
Identifier: 12.3.5
Parent bin: Chromatin organisation > post-translational histone modification
Child terms with annotated genes: Chromatin organisation > post-translational histone modification > histone phosphorylation > protein kinase (AURORA) (6); Chromatin organisation > post-translational histone modification > histone phosphorylation > protein kinase (MLK) (28); Chromatin organisation > post-translational histone modification > histone phosphorylation > protein kinase (Haspin) (2)
